MapMan bin: Phytohormone action > brassinosteroid > perception and signal transduction > transcription factor (BES/BZR)
Species: Vaccinium macrocarpon
Database: MapMan bin assignment (PLAZA 5.0)
Identifier: 11.3.2.4
Parent bin: Phytohormone action > brassinosteroid > perception and signal transduction

Genes assigned to this bin (3):
- vmacro04509
- vmacro11960
- vmacro16055
